Tricarboxylic acid cycle in Chromohalobacter israelensis DSM 3043

Class: Carbohydrate metabolism. Proteins placed by automatic annotation (unreviewed entries).

Sub-pathway: isocitrate from oxaloacetate
Step 1 of 2: citrate synthase (unknown stereospecificity) (EC 2.3.3.16); citrate (Si)-synthase (EC 2.3.3.1). Genes: Csal_1212 (Q1QY91)
  oxaloacetate + acetyl-CoA + H2O = citrate + CoA + H(+) [RHEA:16845]
Step 1 of 2: citrate synthase (unknown stereospecificity) (EC 2.3.3.16); citrate (Si)-synthase (EC 2.3.3.1); 2-methylcitrate synthase (EC 2.3.3.5). Genes: Csal_2420 (Q1QUU1)
  oxaloacetate + acetyl-CoA + H2O = citrate + CoA + H(+) [RHEA:16845]
  propanoyl-CoA + oxaloacetate + H2O = (2S,3S)-2-methylcitrate + CoA + H(+) [RHEA:23780]
Step 2 of 2: aconitate hydratase (EC 4.2.1.3). Genes: Csal_2962 (Q1QTA1)
  citrate = D-threo-isocitrate [RHEA:10336]
Step 2 of 2: aconitate hydratase (EC 4.2.1.3); 2-methylisocitrate dehydratase (EC 4.2.1.99). Genes: Csal_2058 (Q1QVU9)
  citrate = D-threo-isocitrate [RHEA:10336]
  (2S,3R)-3-hydroxybutane-1,2,3-tricarboxylate = 2-methyl-cis-aconitate + H2O [RHEA:17941]

Sub-pathway: succinate from succinyl-CoA (ligase route)
Step 1 of 1: succinate--CoA ligase (ADP-forming) (EC 6.2.1.5); succinate--CoA ligase (GDP-forming) (EC 6.2.1.4). Genes: sucD (Csal_1221, Q1QY82), sucC (Csal_1220, Q1QY83)
  succinate + ATP + CoA = succinyl-CoA + ADP + phosphate [RHEA:17661]
  GTP + succinate + CoA = succinyl-CoA + GDP + phosphate [RHEA:22120]

Sub-pathway: fumarate from succinate (eukaryal route)
Step 1 of 1: succinate dehydrogenase (EC 1.3.5.1). Genes: Csal_1215 (Q1QY88)
  a quinone + succinate = fumarate + a quinol [RHEA:40523]

Sub-pathway: (S)-malate from fumarate
Step 1 of 1: fumarate hydratase (EC 4.2.1.2). Genes: fumC (Csal_2108, Q1QVP9)
  (S)-malate = fumarate + H2O [RHEA:12460]

Not placed at a step:
Other members. Genes: Csal_1214 (Q1QY89)
